# Lipoic acid metabolism - Phycisphaera mikurensis
KEGG pathway phm00785
Organism: Phycisphaera mikurensis (Prokaryotes > Bacteria > Planctomycetota > Phycisphaera)
Derived from the reference map by orthology, which does not show that the pathway is active here.
Class: Metabolism > Metabolism of cofactors and vitamins

## Pyruvate oxidation, pyruvate => acetyl-CoA (module M00307, complete in this genome)
1) Pyruvate + Thiamin diphosphate => 2-(alpha-Hydroxyethyl)thiamine diphosphate. Pyruvate + Thiamin diphosphate <=> 2-(alpha-Hydroxyethyl)thiamine diphosphate + CO2 (R00014, EC 1.2.4.1). Catalysed by pyruvate dehydrogenase E1 component subunit alpha: pdhA (PSMK_00290); pyruvate dehydrogenase E1 component subunit beta: pdhB (PSMK_00250).
2) 2-(alpha-Hydroxyethyl)thiamine diphosphate + Enzyme N6-(lipoyl)lysine <=> [Dihydrolipoyllysine-residue acetyltransferase] S-acetyldihydrolipoyllysine + Thiamin diphosphate (R03270, EC 1.2.4.1). Catalysed by pyruvate dehydrogenase E1 component subunit alpha: pdhA; pyruvate dehydrogenase E1 component subunit beta: pdhB.
3) [Dihydrolipoyllysine-residue acetyltransferase] S-acetyldihydrolipoyllysine => Acetyl-CoA + Enzyme N6-(dihydrolipoyl)lysine. Acetyl-CoA + Enzyme N6-(dihydrolipoyl)lysine <=> CoA + [Dihydrolipoyllysine-residue acetyltransferase] S-acetyldihydrolipoyllysine (R02569, EC 2.3.1.12). Catalysed by pyruvate dehydrogenase E2 component (dihydrolipoyllysine-residue acetyltransferase): pdhC (PSMK_12640).
* Alternative to steps 1-3: Pyruvate => Acetyl-CoA. Pyruvate + CoA + NAD+ <=> Acetyl-CoA + CO2 + NADH + H+ (R00209, EC 1.2.1.104). Catalysed by pyruvate dehydrogenase E1 component subunit alpha: pdhA; pyruvate dehydrogenase E1 component subunit beta: pdhB; dihydrolipoyl dehydrogenase: lpd (PSMK_03020), lpd (PSMK_08090); pyruvate dehydrogenase E2 component (dihydrolipoyllysine-residue acetyltransferase): pdhC.
4) Enzyme N6-(dihydrolipoyl)lysine <=> Enzyme N6-(lipoyl)lysine. Enzyme N6-(dihydrolipoyl)lysine + NAD+ <=> Enzyme N6-(lipoyl)lysine + NADH + H+ (R07618, EC 1.8.1.4). Catalysed by dihydrolipoyl dehydrogenase: lpd.

## Lipoic acid biosynthesis, plants and bacteria, octanoyl-ACP => dihydrolipoyl-E2/H (module M00881, complete in this genome)
1) Octanoyl-[acp] => [Lipoyl-carrier protein E2]-N6-octanoyl-L-lysine. Octanoyl-[acp] + Lipoyl-carrier protein E2 <=> [Lipoyl-carrier protein E2]-N6-octanoyl-L-lysine + Acyl-carrier protein (R12427, EC 2.3.1.181). Catalysed by lipoyl(octanoyl) transferase: lipB (PSMK_26530).
2) [Lipoyl-carrier protein E2]-N6-octanoyl-L-lysine => Enzyme N6-(dihydrolipoyl)lysine. [Lipoyl-carrier protein E2]-N6-octanoyl-L-lysine + [Fe-S] cluster scaffold protein carrying a [4Fe-4S]2+ cluster + 2 S-Adenosyl-L-methionine + 2 Reduced [2Fe-2S] ferredoxin + 8 H+ <=> Enzyme N6-(dihydrolipoyl)lysine + [Fe-S] cluster scaffold protein + 2 Hydrogen sulfide + 4 Fe2+ + 2 L-Methionine + 2 5'-Deoxyadenosine + 2 Oxidized [2Fe-2S] ferredoxin (R12423, EC 2.8.1.8). Catalysed by lipoyl synthase: lipA (PSMK_06200).
3) From the substrate of step 1: Octanoyl-[acp] => [Glycine cleavage system H]-N6-octanoyl-L-lysine. Octanoyl-[acp] + Glycine cleavage system H <=> [Glycine cleavage system H]-N6-octanoyl-L-lysine + Acyl-carrier protein (R12428, EC 2.3.1.181). Catalysed by lipoyl(octanoyl) transferase: lipB.
4) [Glycine cleavage system H]-N6-octanoyl-L-lysine => Dihydrolipoylprotein. [Glycine cleavage system H]-N6-octanoyl-L-lysine + [Fe-S] cluster scaffold protein carrying a [4Fe-4S]2+ cluster + 2 S-Adenosyl-L-methionine + 2 Reduced [2Fe-2S] ferredoxin + 8 H+ <=> Dihydrolipoylprotein + [Fe-S] cluster scaffold protein + 2 Hydrogen sulfide + 4 Fe2+ + 2 L-Methionine + 2 5'-Deoxyadenosine + 2 Oxidized [2Fe-2S] ferredoxin (R12424, EC 2.8.1.8). Catalysed by lipoyl synthase: lipA.

## Glycine cleavage system (module M00621, complete in this genome)
1) Glycine + Lipoylprotein <=> [Protein]-S8-aminomethyldihydrolipoyllysine + CO2 (R03425, EC 1.4.4.2). Catalysed by glycine cleavage system P protein (glycine dehydrogenase): gcvP (PSMK_23660).
2) [Protein]-S8-aminomethyldihydrolipoyllysine + Tetrahydrofolate <=> Dihydrolipoylprotein + 5,10-Methylenetetrahydrofolate + Ammonia (R04125, EC 2.1.2.10). Catalysed by glycine cleavage system T protein (aminomethyltransferase): gcvT (PSMK_21250).
3) Dihydrolipoylprotein <=> Lipoylprotein. Dihydrolipoylprotein + NAD+ <=> Lipoylprotein + NADH + H+ (R03815, EC 1.8.1.4). Catalysed by dihydrolipoyl dehydrogenase: lpd.
4) From the substrate of step 2: Glycine + Tetrahydrofolate => Ammonia + 5,10-Methylenetetrahydrofolate. Glycine + Tetrahydrofolate + NAD+ <=> 5,10-Methylenetetrahydrofolate + Ammonia + CO2 + NADH + H+ (R01221, EC 1.4.1.27). Catalysed by glycine cleavage system P protein (glycine dehydrogenase): gcvP; dihydrolipoyl dehydrogenase: lpd; glycine cleavage system T protein (aminomethyltransferase): gcvT; glycine cleavage system H protein: gcvH (PSMK_31080).

## Further reactions
* 2-Oxoglutarate + Thiamin diphosphate => 3-Carboxy-1-hydroxypropyl-ThPP. 2-Oxoglutarate + Thiamin diphosphate <=> 3-Carboxy-1-hydroxypropyl-ThPP + CO2 (R00621, EC 1.2.4.2). Catalysed by 2-oxoglutarate dehydrogenase E1 component: sucA (PSMK_03390).
* 3-Carboxy-1-hydroxypropyl-ThPP + Enzyme N6-(lipoyl)lysine <=> [Dihydrolipoyllysine-residue succinyltransferase] S-succinyldihydrolipoyllysine + Thiamin diphosphate (R03316, EC 1.2.4.2). Catalysed by 2-oxoglutarate dehydrogenase E1 component: sucA.
* Links Thiamin diphosphate + 3-Methyl-2-oxobutanoic acid and 2-Methyl-1-hydroxypropyl-ThPP. 3-Methyl-2-oxobutanoic acid + Thiamin diphosphate <=> 2-Methyl-1-hydroxypropyl-ThPP + CO2 (R07599, EC 1.2.4.4). Catalysed by 2-oxoisovalerate dehydrogenase E1 component: PSMK_10410.
* Links 2-Methyl-1-hydroxypropyl-ThPP + Enzyme N6-(lipoyl)lysine and Thiamin diphosphate + [Dihydrolipoyllysine-residue (2-methylpropanoyl)transferase] S-(2-methylpropanoyl)dihydrolipoyllysine. 2-Methyl-1-hydroxypropyl-ThPP + Enzyme N6-(lipoyl)lysine <=> [Dihydrolipoyllysine-residue (2-methylpropanoyl)transferase] S-(2-methylpropanoyl)dihydrolipoyllysine + Thiamin diphosphate (R07600, EC 1.2.4.4). Catalysed by 2-oxoisovalerate dehydrogenase E1 component: PSMK_10410.
* Links Thiamin diphosphate + 4-Methyl-2-oxopentanoate and 3-Methyl-1-hydroxybutyl-ThPP. 4-Methyl-2-oxopentanoate + Thiamin diphosphate <=> 3-Methyl-1-hydroxybutyl-ThPP + CO2 (R07601, EC 1.2.4.4). Catalysed by 2-oxoisovalerate dehydrogenase E1 component: PSMK_10410.
* Links 3-Methyl-1-hydroxybutyl-ThPP + Enzyme N6-(lipoyl)lysine and Thiamin diphosphate + [Dihydrolipoyllysine-residue (2-methylpropanoyl)transferase] S-(3-methylbutanoyl)dihydrolipoyllysine. 3-Methyl-1-hydroxybutyl-ThPP + Enzyme N6-(lipoyl)lysine <=> [Dihydrolipoyllysine-residue (2-methylpropanoyl)transferase] S-(3-methylbutanoyl)dihydrolipoyllysine + Thiamin diphosphate (R07602, EC 1.2.4.4). Catalysed by 2-oxoisovalerate dehydrogenase E1 component: PSMK_10410.
* Links Thiamin diphosphate + (S)-3-Methyl-2-oxopentanoic acid and 2-Methyl-1-hydroxybutyl-ThPP. (S)-3-Methyl-2-oxopentanoic acid + Thiamin diphosphate <=> 2-Methyl-1-hydroxybutyl-ThPP + CO2 (R07603, EC 1.2.4.4). Catalysed by 2-oxoisovalerate dehydrogenase E1 component: PSMK_10410.
* Links 2-Methyl-1-hydroxybutyl-ThPP + Enzyme N6-(lipoyl)lysine and Thiamin diphosphate + [Dihydrolipoyllysine-residue (2-methylpropanoyl)transferase] S-(2-methylbutanoyl)dihydrolipoyllysine. 2-Methyl-1-hydroxybutyl-ThPP + Enzyme N6-(lipoyl)lysine <=> [Dihydrolipoyllysine-residue (2-methylpropanoyl)transferase] S-(2-methylbutanoyl)dihydrolipoyllysine + Thiamin diphosphate (R07604, EC 1.2.4.4). Catalysed by 2-oxoisovalerate dehydrogenase E1 component: PSMK_10410.
* [Dihydrolipoyllysine-residue succinyltransferase] S-glutaryldihydrolipoyllysine => Enzyme N6-(dihydrolipoyl)lysine + Glutaryl-CoA. Glutaryl-CoA + Enzyme N6-(dihydrolipoyl)lysine <=> CoA + [Dihydrolipoyllysine-residue succinyltransferase] S-glutaryldihydrolipoyllysine (R02571, EC 2.3.1.61). Catalysed by 2-oxoglutarate dehydrogenase E2 component (dihydrolipoamide succinyltransferase): sucB (PSMK_31640).
* [Dihydrolipoyllysine-residue succinyltransferase] S-succinyldihydrolipoyllysine => Succinyl-CoA + Enzyme N6-(dihydrolipoyl)lysine. Succinyl-CoA + Enzyme N6-(dihydrolipoyl)lysine <=> CoA + [Dihydrolipoyllysine-residue succinyltransferase] S-succinyldihydrolipoyllysine (R02570, EC 2.3.1.61). Catalysed by 2-oxoglutarate dehydrogenase E2 component (dihydrolipoamide succinyltransferase): sucB.

## Modules complete in this genome
* Glycine cleavage system (M00621)
* Pyruvate oxidation, pyruvate => acetyl-CoA (M00307)
* Lipoic acid biosynthesis, plants and bacteria, octanoyl-ACP => dihydrolipoyl-E2/H (M00881)
